Fatty acid biosynthesis - Brachyspira hyodysenteriae ATCC 27164
KEGG pathway bhd00061
Organism: Brachyspira hyodysenteriae ATCC 27164 (Prokaryotes > Bacteria > Spirochaetota > Brachyspira)
Derived from the reference map by orthology, which does not show that the pathway is active here.
Class: Metabolism > Lipid metabolism

Fatty acid biosynthesis, elongation (module M00083, complete in this genome)
(1) Acetyl-[acyl-carrier protein] + Malonyl-[acyl-carrier protein] => Acetoacetyl-[acp]. Acetyl-[acyl-carrier protein] + Malonyl-[acyl-carrier protein] <=> Acetoacetyl-[acp] + CO2 + Acyl-carrier protein (R04355, EC 2.3.1.179, 2.3.1.41). Catalysed by 3-oxoacyl-[acyl-carrier-protein] synthase I: BHYOB78_01520; 3-oxoacyl-[acyl-carrier-protein] synthase II: BHYOB78_03075.
(2) Acetoacetyl-[acp] <=> (3R)-3-Hydroxybutanoyl-[acyl-carrier protein]. (3R)-3-Hydroxybutanoyl-[acyl-carrier protein] + NADP+ <=> Acetoacetyl-[acp] + NADPH + H+ (R04533, EC 1.1.1.100). Catalysed by 3-oxoacyl-[acyl-carrier protein] reductase: BHYOB78_03065, BHYOB78_01510, BHYOB78_11455.
(3) (3R)-3-Hydroxybutanoyl-[acyl-carrier protein] <=> But-2-enoyl-[acyl-carrier protein]. (3R)-3-Hydroxybutanoyl-[acyl-carrier protein] <=> But-2-enoyl-[acyl-carrier protein] + H2O (R04428, EC 4.2.1.59). Catalysed by 3-hydroxyacyl-[acyl-carrier-protein] dehydratase: BHYOB78_05375.
(4) But-2-enoyl-[acyl-carrier protein] <=> Butyryl-[acp]. Butyryl-[acp] + NAD+ <=> But-2-enoyl-[acyl-carrier protein] + NADH + H+ (R04429, EC 1.3.1.9). Catalysed by enoyl-[acyl-carrier protein] reductase / trans-2-enoyl-CoA reductase (NAD+): BHYOB78_06080.
(5) Butyryl-[acp] + Malonyl-[acyl-carrier protein] => 3-Oxohexanoyl-[acp]. Butyryl-[acp] + Malonyl-[acyl-carrier protein] <=> 3-Oxohexanoyl-[acp] + CO2 + Acyl-carrier protein (R04952, EC 2.3.1.179, 2.3.1.41). Catalysed by 3-oxoacyl-[acyl-carrier-protein] synthase I: BHYOB78_01520; 3-oxoacyl-[acyl-carrier-protein] synthase II: BHYOB78_03075.
(6) 3-Oxohexanoyl-[acp] <=> (3R)-3-Hydroxyhexanoyl-[acyl-carrier protein]. (3R)-3-Hydroxyhexanoyl-[acyl-carrier protein] + NADP+ <=> 3-Oxohexanoyl-[acp] + NADPH + H+ (R04953, EC 1.1.1.100). Catalysed by 3-oxoacyl-[acyl-carrier protein] reductase: BHYOB78_03065, BHYOB78_01510, BHYOB78_11455.
(7) (3R)-3-Hydroxyhexanoyl-[acyl-carrier protein] <=> trans-Hex-2-enoyl-[acp]. (3R)-3-Hydroxyhexanoyl-[acyl-carrier protein] <=> trans-Hex-2-enoyl-[acp] + H2O (R04954, EC 4.2.1.59). Catalysed by 3-hydroxyacyl-[acyl-carrier-protein] dehydratase: BHYOB78_05375.
(8) trans-Hex-2-enoyl-[acp] <=> Hexanoyl-[acp]. Hexanoyl-[acp] + NAD+ <=> trans-Hex-2-enoyl-[acp] + NADH + H+ (R04955, EC 1.3.1.9). Catalysed by enoyl-[acyl-carrier protein] reductase / trans-2-enoyl-CoA reductase (NAD+): BHYOB78_06080.
(9) Hexanoyl-[acp] + Malonyl-[acyl-carrier protein] => 3-Oxooctanoyl-[acp]. Hexanoyl-[acp] + Malonyl-[acyl-carrier protein] <=> 3-Oxooctanoyl-[acp] + CO2 + Acyl-carrier protein (R04957, EC 2.3.1.179, 2.3.1.41). Catalysed by 3-oxoacyl-[acyl-carrier-protein] synthase I: BHYOB78_01520; 3-oxoacyl-[acyl-carrier-protein] synthase II: BHYOB78_03075.
(10) 3-Oxooctanoyl-[acp] <=> (3R)-3-Hydroxyoctanoyl-[acyl-carrier protein]. (3R)-3-Hydroxyoctanoyl-[acyl-carrier protein] + NADP+ <=> 3-Oxooctanoyl-[acp] + NADPH + H+ (R04536, EC 1.1.1.100). Catalysed by 3-oxoacyl-[acyl-carrier protein] reductase: BHYOB78_03065, BHYOB78_01510, BHYOB78_11455.
(11) (3R)-3-Hydroxyoctanoyl-[acyl-carrier protein] <=> trans-Oct-2-enoyl-[acp]. (3R)-3-Hydroxyoctanoyl-[acyl-carrier protein] <=> trans-Oct-2-enoyl-[acp] + H2O (R04537, EC 4.2.1.59). Catalysed by 3-hydroxyacyl-[acyl-carrier-protein] dehydratase: BHYOB78_05375.
(12) trans-Oct-2-enoyl-[acp] <=> Octanoyl-[acp]. Octanoyl-[acp] + NAD+ <=> trans-Oct-2-enoyl-[acp] + NADH + H+ (R04958, EC 1.3.1.9). Catalysed by enoyl-[acyl-carrier protein] reductase / trans-2-enoyl-CoA reductase (NAD+): BHYOB78_06080.
(13) Octanoyl-[acp] + Malonyl-[acyl-carrier protein] => 3-Oxodecanoyl-[acp]. Octanoyl-[acp] + Malonyl-[acyl-carrier protein] <=> 3-Oxodecanoyl-[acp] + CO2 + Acyl-carrier protein (R04960, EC 2.3.1.179, 2.3.1.41). Catalysed by 3-oxoacyl-[acyl-carrier-protein] synthase I: BHYOB78_01520; 3-oxoacyl-[acyl-carrier-protein] synthase II: BHYOB78_03075.
(14) 3-Oxodecanoyl-[acp] <=> (3R)-3-Hydroxydecanoyl-[acyl-carrier protein]. (3R)-3-Hydroxydecanoyl-[acyl-carrier protein] + NADP+ <=> 3-Oxodecanoyl-[acp] + NADPH (R04534, EC 1.1.1.100). Catalysed by 3-oxoacyl-[acyl-carrier protein] reductase: BHYOB78_03065, BHYOB78_01510, BHYOB78_11455.
(15) (3R)-3-Hydroxydecanoyl-[acyl-carrier protein] <=> trans-Dec-2-enoyl-[acp]. (3R)-3-Hydroxydecanoyl-[acyl-carrier protein] <=> trans-Dec-2-enoyl-[acp] + H2O (R04535, EC 4.2.1.59). Catalysed by 3-hydroxyacyl-[acyl-carrier-protein] dehydratase: BHYOB78_05375.
(16) trans-Dec-2-enoyl-[acp] <=> Decanoyl-[acp]. Decanoyl-[acp] + NAD+ <=> trans-Dec-2-enoyl-[acp] + NADH + H+ (R04961, EC 1.3.1.9). Catalysed by enoyl-[acyl-carrier protein] reductase / trans-2-enoyl-CoA reductase (NAD+): BHYOB78_06080.
(17) Decanoyl-[acp] + Malonyl-[acyl-carrier protein] => 3-Oxododecanoyl-[acp]. Decanoyl-[acp] + Malonyl-[acyl-carrier protein] <=> 3-Oxododecanoyl-[acp] + CO2 + Acyl-carrier protein (R04963, EC 2.3.1.179, 2.3.1.41). Catalysed by 3-oxoacyl-[acyl-carrier-protein] synthase I: BHYOB78_01520; 3-oxoacyl-[acyl-carrier-protein] synthase II: BHYOB78_03075.
(18) 3-Oxododecanoyl-[acp] <=> (3R)-3-Hydroxydodecanoyl-[acyl-carrier protein]. (3R)-3-Hydroxydodecanoyl-[acyl-carrier protein] + NADP+ <=> 3-Oxododecanoyl-[acp] + NADPH + H+ (R04964, EC 1.1.1.100). Catalysed by 3-oxoacyl-[acyl-carrier protein] reductase: BHYOB78_03065, BHYOB78_01510, BHYOB78_11455.
(19) (3R)-3-Hydroxydodecanoyl-[acyl-carrier protein] <=> trans-Dodec-2-enoyl-[acp]. (3R)-3-Hydroxydodecanoyl-[acyl-carrier protein] <=> trans-Dodec-2-enoyl-[acp] + H2O (R04965, EC 4.2.1.59). Catalysed by 3-hydroxyacyl-[acyl-carrier-protein] dehydratase: BHYOB78_05375.
(20) trans-Dodec-2-enoyl-[acp] <=> Dodecanoyl-[acyl-carrier protein]. Dodecanoyl-[acyl-carrier protein] + NAD+ <=> trans-Dodec-2-enoyl-[acp] + NADH + H+ (R04724, EC 1.3.1.9). Catalysed by enoyl-[acyl-carrier protein] reductase / trans-2-enoyl-CoA reductase (NAD+): BHYOB78_06080.
(21) Dodecanoyl-[acyl-carrier protein] + Malonyl-[acyl-carrier protein] => 3-Oxotetradecanoyl-[acp]. Dodecanoyl-[acyl-carrier protein] + Malonyl-[acyl-carrier protein] <=> 3-Oxotetradecanoyl-[acp] + CO2 + Acyl-carrier protein (R04726, EC 2.3.1.179, 2.3.1.41). Catalysed by 3-oxoacyl-[acyl-carrier-protein] synthase I: BHYOB78_01520; 3-oxoacyl-[acyl-carrier-protein] synthase II: BHYOB78_03075.
(22) 3-Oxotetradecanoyl-[acp] <=> (3R)-3-Hydroxytetradecanoyl-[acyl-carrier protein]. (3R)-3-Hydroxytetradecanoyl-[acyl-carrier protein] + NADP+ <=> 3-Oxotetradecanoyl-[acp] + NADPH + H+ (R04566, EC 1.1.1.100). Catalysed by 3-oxoacyl-[acyl-carrier protein] reductase: BHYOB78_03065, BHYOB78_01510, BHYOB78_11455.
(23) (3R)-3-Hydroxytetradecanoyl-[acyl-carrier protein] <=> trans-Tetradec-2-enoyl-[acp]. (3R)-3-Hydroxytetradecanoyl-[acyl-carrier protein] <=> trans-Tetradec-2-enoyl-[acp] + H2O (R04568, EC 4.2.1.59). Catalysed by 3-hydroxyacyl-[acyl-carrier-protein] dehydratase: BHYOB78_05375.
(24) trans-Tetradec-2-enoyl-[acp] <=> Tetradecanoyl-[acp]. Tetradecanoyl-[acp] + NAD+ <=> trans-Tetradec-2-enoyl-[acp] + NADH + H+ (R04966, EC 1.3.1.9). Catalysed by enoyl-[acyl-carrier protein] reductase / trans-2-enoyl-CoA reductase (NAD+): BHYOB78_06080.
(25) Tetradecanoyl-[acp] + Malonyl-[acyl-carrier protein] => 3-Oxohexadecanoyl-[acp]. Tetradecanoyl-[acp] + Malonyl-[acyl-carrier protein] <=> 3-Oxohexadecanoyl-[acp] + CO2 + Acyl-carrier protein (R04968, EC 2.3.1.179, 2.3.1.41). Catalysed by 3-oxoacyl-[acyl-carrier-protein] synthase I: BHYOB78_01520; 3-oxoacyl-[acyl-carrier-protein] synthase II: BHYOB78_03075.
(26) 3-Oxohexadecanoyl-[acp] <=> (3R)-3-Hydroxypalmitoyl-[acyl-carrier protein]. (3R)-3-Hydroxypalmitoyl-[acyl-carrier protein] + NADP+ <=> 3-Oxohexadecanoyl-[acp] + NADPH + H+ (R04543, EC 1.1.1.100). Catalysed by 3-oxoacyl-[acyl-carrier protein] reductase: BHYOB78_03065, BHYOB78_01510, BHYOB78_11455.
(27) (3R)-3-Hydroxypalmitoyl-[acyl-carrier protein] <=> trans-Hexadec-2-enoyl-[acp]. (3R)-3-Hydroxypalmitoyl-[acyl-carrier protein] <=> trans-Hexadec-2-enoyl-[acp] + H2O (R04544, EC 4.2.1.59). Catalysed by 3-hydroxyacyl-[acyl-carrier-protein] dehydratase: BHYOB78_05375.
(28) trans-Hexadec-2-enoyl-[acp] <=> Hexadecanoyl-[acp]. Hexadecanoyl-[acp] + NAD+ <=> trans-Hexadec-2-enoyl-[acp] + NADH + H+ (R04969, EC 1.3.1.9). Catalysed by enoyl-[acyl-carrier protein] reductase / trans-2-enoyl-CoA reductase (NAD+): BHYOB78_06080.

Fatty acid biosynthesis, initiation (module M00082, partly present)
(1) Acetyl-CoA <=> Malonyl-CoA. Reaction R00742. No gene is listed for this step.
(2) Malonyl-CoA => Malonyl-[acyl-carrier protein]. Malonyl-CoA + Acyl-carrier protein <=> CoA + Malonyl-[acyl-carrier protein] (R01626, EC 2.3.1.39). Catalysed by [acyl-carrier-protein] S-malonyltransferase: BHYOB78_02035.
(3) From the substrate of step 1: Acetyl-CoA => Acetyl-[acyl-carrier protein]. Reaction R01624. No gene is listed for this step.
(4) Acetyl-[acyl-carrier protein] + Malonyl-[acyl-carrier protein] => Acetoacetyl-[acp]. Reaction R04355 (BHYOB78_01520, BHYOB78_03075), as in step 1 of module M00083.
  Alternative to steps 3-4: Acetyl-CoA + Malonyl-[acyl-carrier protein] => Acetoacetyl-[acp]. Acetyl-CoA + Malonyl-[acyl-carrier protein] <=> Acetoacetyl-[acp] + CoA + CO2 (R10707, EC 2.3.1.180). Catalysed by 3-oxoacyl-[acyl-carrier-protein] synthase III: BHYOB78_08665, BHYOB78_08150, BHYOB78_07720.

Further reactions
  Hexadecanoic acid => Palmitoyl-CoA. ATP + Hexadecanoic acid + CoA <=> AMP + Palmitoyl-CoA + Diphosphate (R01280, EC 6.2.1.3). Catalysed by long-chain-fatty-acid---CoA ligase: BHYOB78_06790, BHYOB78_00250.
  Acyl-[acyl-carrier protein] + Malonyl-[acyl-carrier protein] => 3-Oxoacyl-[acyl-carrier protein]. Acyl-[acyl-carrier protein] + Malonyl-[acyl-carrier protein] <=> 3-Oxoacyl-[acyl-carrier protein] + CO2 + Acyl-carrier protein (R02768, EC 2.3.1.179, 2.3.1.41). Catalysed by 3-oxoacyl-[acyl-carrier-protein] synthase I: BHYOB78_01520; 3-oxoacyl-[acyl-carrier-protein] synthase II: BHYOB78_03075.
  3-Oxoacyl-[acyl-carrier protein] <=> (3R)-3-Hydroxyacyl-[acyl-carrier protein]. (3R)-3-Hydroxyacyl-[acyl-carrier protein] + NADP+ <=> 3-Oxoacyl-[acyl-carrier protein] + NADPH + H+ (R02767, EC 1.1.1.100). Catalysed by 3-oxoacyl-[acyl-carrier protein] reductase: BHYOB78_03065, BHYOB78_01510, BHYOB78_11455.
  (3R)-3-Hydroxyacyl-[acyl-carrier protein] <=> trans-2,3-Dehydroacyl-[acyl-carrier protein]. (3R)-3-Hydroxyacyl-[acyl-carrier protein] <=> trans-2,3-Dehydroacyl-[acyl-carrier protein] + H2O (R10208, EC 4.2.1.59). Catalysed by 3-hydroxyacyl-[acyl-carrier-protein] dehydratase: BHYOB78_05375.
  trans-2,3-Dehydroacyl-[acyl-carrier protein] <=> Acyl-[acyl-carrier protein]. Acyl-[acyl-carrier protein] + NAD+ <=> trans-2,3-Dehydroacyl-[acyl-carrier protein] + NADH + H+ (R01403, EC 1.3.1.9). Catalysed by enoyl-[acyl-carrier protein] reductase / trans-2-enoyl-CoA reductase (NAD+): BHYOB78_06080.
  Hexadecanoyl-[acp] + Malonyl-[acyl-carrier protein] => 3-Oxostearoyl-[acp]. Hexadecanoyl-[acp] + Malonyl-[acyl-carrier protein] <=> 3-Oxostearoyl-[acp] + Acyl-carrier protein + CO2 (R07762, EC 2.3.1.179, 2.3.1.41). Catalysed by 3-oxoacyl-[acyl-carrier-protein] synthase I: BHYOB78_01520; 3-oxoacyl-[acyl-carrier-protein] synthase II: BHYOB78_03075.
  3-Oxostearoyl-[acp] <=> (3R)-3-Hydroxyoctadecanoyl-[acyl-carrier protein]. 3-Oxostearoyl-[acp] + NADPH + H+ <=> (3R)-3-Hydroxyoctadecanoyl-[acyl-carrier protein] + NADP+ (R07763, EC 1.1.1.100). Catalysed by 3-oxoacyl-[acyl-carrier protein] reductase: BHYOB78_03065, BHYOB78_01510, BHYOB78_11455.
  (3R)-3-Hydroxyoctadecanoyl-[acyl-carrier protein] <=> (2E)-Octadecenoyl-[acp]. (3R)-3-Hydroxyoctadecanoyl-[acyl-carrier protein] <=> (2E)-Octadecenoyl-[acp] + H2O (R07764, EC 2.3.1.-, 4.2.1.-). Catalysed by 3-hydroxyacyl-[acyl-carrier-protein] dehydratase: BHYOB78_05375.
  Long-chain fatty acid => Long-chain acyl-CoA. ATP + Long-chain fatty acid + CoA <=> AMP + Diphosphate + Long-chain acyl-CoA (R00390, EC 6.2.1.3). Catalysed by long-chain-fatty-acid---CoA ligase: BHYOB78_06790, BHYOB78_00250.

Other genes on the map
  BHYOB78_03070: acyl carrier protein [K02078]
  BHYOB78_01555: acyl carrier protein [K02078]

Modules complete in this genome
  beta-Oxidation, acyl-CoA synthesis (M00086)
  Fatty acid biosynthesis, elongation (M00083)
